Organism: Paraprevotella clara YIT 11840. Proteins placed by automatic annotation (unreviewed entries).

Sub-pathway: agmatine from L-arginine
Step 1 of 1: arginine decarboxylase (EC 4.1.1.19). Genes: speA (HMPREF9441_00493, G5SMB9)
  L-arginine + H(+) = agmatine + CO2 [RHEA:17641]

Pathway: agmatine biosynthesis (amine and polyamine biosynthesis) in Paraprevotella clara YIT 11840.
